Mucin type O-glycan biosynthesis - Neodiprion virginianus
KEGG pathway nvg00512
Organism: Neodiprion virginianus (Eukaryotes > Animals > Insects > Hymenoptera)
Derived from the reference map by orthology, which does not show that the pathway is active here.
Only part of this genome's gene assignments is listed here.
Class: Metabolism > Glycan biosynthesis and metabolism

[Reactions]
[Protein]-L-serine + UDP-N-acetyl-D-galactosamine => Tn antigen. UDP-N-acetyl-D-galactosamine + [Protein]-L-serine <=> UDP + Tn antigen (R05907, EC 2.4.1.41). Catalysed by polypeptide N-acetylgalactosaminyltransferase: Pgant35A (124302325).
Tn antigen => Thomsen-Friedenreich antigen. UDP-D-galactose + Tn antigen <=> UDP + Thomsen-Friedenreich antigen (R05908, EC 2.4.1.122). Catalysed by glycoprotein-N-acetylgalactosamine 3-beta-galactosyltransferase: 124297995, C1GalTA (124306345).
